L-arginine degradation via ADI pathway in Borrelia coriaceae ATCC 43381

Class: Amino-acid degradation. Proteins placed by automatic annotation (unreviewed entries).

Sub-pathway: carbamoyl phosphate from L-arginine
Step 1 of 2: arginine deiminase (EC 3.5.3.6). Genes: arcA (BCO_0030900, W5SVT4)
  L-arginine + H2O = L-citrulline + NH4(+) [RHEA:19597]
